# Chromatin organisation > post-translational histone modification > histone lysine methylation > class-IV histone methyltransferase (ATXR)

Organism: Solanum lycopersicum
Source: MapMan bin assignment (PLAZA 5.0)

Genes assigned to this bin (2):
- LOC101244542 (probable Histone-lysine N-methyltransferase ATXR5)
- LOC101265411 (histone-lysine N-methyltransferase ATXR6)

Identifier: 12.3.3.5
Parent bin: Chromatin organisation > post-translational histone modification > histone lysine methylation
